A KEGG organism pathway
Organism: Sphingobium phenoxybenzoativorans (Prokaryotes > Bacteria > Alphaproteobacteria > Sphingobium)
The steps and any description are KEGG's general ones. This genome's genes are matched to them by orthology.
Only part of this genome's gene assignments is listed here.

[Reaction sequence 1]
Step 1: D-Fructose 6-phosphate => D-Glucosamine 6-phosphate. L-Glutamine + D-Fructose 6-phosphate <=> L-Glutamate + D-Glucosamine 6-phosphate (R00768, EC 2.6.1.16). Catalysed by glutamine---fructose-6-phosphate transaminase (isomerizing): glmS (KFK14_02850).
Step 2: D-Glucosamine 6-phosphate <=> alpha-D-Glucosamine 1-phosphate. alpha-D-Glucosamine 1-phosphate <=> D-Glucosamine 6-phosphate (R02060, EC 5.4.2.10). Catalysed by phosphoglucosamine mutase: KFK14_04150.
Step 3: alpha-D-Glucosamine 1-phosphate => N-Acetyl-alpha-D-glucosamine 1-phosphate. Acetyl-CoA + alpha-D-Glucosamine 1-phosphate <=> CoA + N-Acetyl-alpha-D-glucosamine 1-phosphate (R05332, EC 2.3.1.157). Catalysed by bifunctional UDP-N-acetylglucosamine pyrophosphorylase / glucosamine-1-phosphate N-acetyltransferase: glmU (KFK14_06205).
Step 4: N-Acetyl-alpha-D-glucosamine 1-phosphate => UDP-N-acetyl-alpha-D-glucosamine. UTP + N-Acetyl-alpha-D-glucosamine 1-phosphate <=> Diphosphate + UDP-N-acetyl-alpha-D-glucosamine (R00416, EC 2.7.7.23). Catalysed by bifunctional UDP-N-acetylglucosamine pyrophosphorylase / glucosamine-1-phosphate N-acetyltransferase: glmU.
Step 5: UDP-N-acetyl-alpha-D-glucosamine => UDP-N-acetyl-3-(1-carboxyvinyl)-D-glucosamine. Phosphoenolpyruvate + UDP-N-acetyl-alpha-D-glucosamine <=> UDP-N-acetyl-3-(1-carboxyvinyl)-D-glucosamine + Orthophosphate (R00660, EC 2.5.1.7). Catalysed by UDP-N-acetylglucosamine 1-carboxyvinyltransferase: murA (KFK14_19905).
Step 6: UDP-N-acetyl-3-(1-carboxyvinyl)-D-glucosamine => UDP-N-acetylmuramate. UDP-N-acetylmuramate + NAD+ <=> UDP-N-acetyl-3-(1-carboxyvinyl)-D-glucosamine + NADH + H+ (R03191, EC 1.3.1.98). Catalysed by UDP-N-acetylmuramate dehydrogenase: murB (KFK14_15510). Alternatively: UDP-N-acetylmuramate + NADP+ <=> UDP-N-acetyl-3-(1-carboxyvinyl)-D-glucosamine + NADPH + H+ (R03192, EC 1.3.1.98). Catalysed by UDP-N-acetylmuramate dehydrogenase: murB.

[Reaction sequence 2]
Step 1: D-Fructose 6-phosphate <=> D-Mannose 6-phosphate. D-Mannose 6-phosphate <=> D-Fructose 6-phosphate (R00772, EC 5.3.1.8). Catalysed by mannose-6-phosphate isomerase: KFK14_14740; mannose-1-phosphate guanylyltransferase / mannose-6-phosphate isomerase: KFK14_15110.
Step 2: D-Mannose 6-phosphate <=> D-Mannose 1-phosphate (R01818, EC 5.4.2.8). Catalysed by phosphomannomutase: KFK14_00630.
Step 3: D-Mannose 1-phosphate <=> GDP-mannose. GTP + D-Mannose 1-phosphate <=> Diphosphate + GDP-mannose (R00885, EC 2.7.7.13). Catalysed by mannose-1-phosphate guanylyltransferase / mannose-6-phosphate isomerase: KFK14_15110.

[Reaction sequence 3]
Step 1: UDP-glucose => UDP-glucuronate. UDP-glucose + H2O + 2 NAD+ <=> UDP-glucuronate + 2 NADH + 2 H+ (R00286, EC 1.1.1.22). Catalysed by UDPglucose 6-dehydrogenase: KFK14_15105, KFK14_22445.
Step 2: UDP-glucuronate <=> UDP-D-galacturonate (R01385, EC 5.1.3.6). Catalysed by UDP-glucuronate 4-epimerase: KFK14_14710, KFK14_22425.

[Reaction sequence 4 (genes listed for only part of it)]
Step 1: 1,6-Anhydro-N-acetyl-beta-muramate => N-Acetylmuramic acid 6-phosphate. ATP + 1,6-Anhydro-N-acetyl-beta-muramate + H2O <=> ADP + N-Acetylmuramic acid 6-phosphate (R12755, EC 2.7.1.170). Catalysed by anhydro-N-acetylmuramic acid kinase: KFK14_10480.
Step 2: N-Acetylmuramic acid 6-phosphate => N-Acetylmuramate. Reaction R11785.
Step 3: N-Acetylmuramate => N-Acetylmuramic acid alpha-1-phosphate. N-Acetylmuramate + ATP <=> N-Acetylmuramic acid alpha-1-phosphate + ADP (R11024, EC 2.7.1.221). Catalysed by N-acetylmuramate 1-kinase: KFK14_11665.
Step 4: N-Acetylmuramic acid alpha-1-phosphate => UDP-N-acetylmuramate. N-Acetylmuramic acid alpha-1-phosphate + UTP <=> UDP-N-acetylmuramate + Diphosphate (R11025, EC 2.7.7.99). Catalysed by N-acetyl-alpha-D-muramate 1-phosphate uridylyltransferase: KFK14_11670.

[Reaction sequence 5 (genes listed for only part of it)]
Step 1: alpha-D-Glucose => alpha-D-Glucose 6-phosphate. ATP + alpha-D-Glucose <=> ADP + alpha-D-Glucose 6-phosphate (R01786, EC 2.7.1.2). Catalysed by glucokinase: glk (KFK14_14260).
Step 2: alpha-D-Glucose 6-phosphate <=> D-Glucose 1-phosphate. Reaction R00959.
Step 3: D-Glucose 1-phosphate <=> UDP-glucose. UTP + D-Glucose 1-phosphate <=> Diphosphate + UDP-glucose (R00289, EC 2.7.7.9). Catalysed by UTP--glucose-1-phosphate uridylyltransferase: galU (KFK14_01325).

[Further reactions]
  UDP-glucuronate => UDP-D-xylose. UDP-glucuronate <=> UDP-D-xylose + CO2 (R01384, EC 4.1.1.35). Catalysed by UDP-glucuronate decarboxylase: KFK14_22450, KFK14_22560.
  UDP-glucose <=> UDP-alpha-D-galactose (R00291, EC 5.1.3.2). Catalysed by UDP-glucose 4-epimerase: galE (KFK14_16135), galE (KFK14_22515).
  UDP-N-acetyl-alpha-D-glucosamine <=> UDP-N-acetyl-D-mannosamine (R00420, EC 5.1.3.14). Catalysed by UDP-N-acetylglucosamine 2-epimerase (non-hydrolysing): wecB (KFK14_15100).
  N-Acetyl-D-glucosamine => N-Acetyl-alpha-D-glucosamine 1-phosphate. N-Acetyl-D-glucosamine + ATP <=> N-Acetyl-alpha-D-glucosamine 1-phosphate + ADP (R08968, EC 2.7.1.162, 2.7.1.-). Catalysed by N-acetylmuramate 1-kinase: KFK14_11665.
  Chitobiose => N-Acetyl-D-glucosamine. Chitobiose + H2O <=> 2 N-Acetyl-D-glucosamine (R00022, EC 3.2.1.52). Catalysed by beta-N-acetylhexosaminidase: nagZ (KFK14_15625).
  alpha-D-Glucose 6-phosphate <=> beta-D-Fructose 6-phosphate (R02740, EC 5.3.1.9). Catalysed by glucose-6-phosphate isomerase: pgi (KFK14_12360).
  alpha-D-Glucose 6-phosphate <=> D-Fructose 6-phosphate (R13199, EC 5.3.1.9). Catalysed by glucose-6-phosphate isomerase: pgi.
  D-Glucose 1-phosphate <=> ADP-glucose. ATP + D-Glucose 1-phosphate <=> Diphosphate + ADP-glucose (R00948, EC 2.7.7.27). Catalysed by glucose-1-phosphate adenylyltransferase: glgC (KFK14_04245).
  D-Glucose 1-phosphate <=> CDP-glucose. CTP + D-Glucose 1-phosphate <=> Diphosphate + CDP-glucose (R00956, EC 2.7.7.33). Catalysed by glucose-1-phosphate cytidylyltransferase: rfbF (KFK14_18045).
  D-Glucose 1-phosphate => dTDP-glucose. dTTP + D-Glucose 1-phosphate <=> Diphosphate + dTDP-glucose (R02328, EC 2.7.7.24). Catalysed by glucose-1-phosphate thymidylyltransferase: rfbA (KFK14_14875).
  D-Mannose => D-Mannose 6-phosphate. Protein N(pi)-phospho-L-histidine + D-Mannose <=> Protein histidine + D-Mannose 6-phosphate (R02630, EC 2.7.1.191). Catalysed by mannose PTS system EIIA component: KFK14_13895.
  D-Fructose => D-Fructose 6-phosphate. ATP + D-Fructose <=> ADP + D-Fructose 6-phosphate (R00760, EC 2.7.1.4). Catalysed by fructokinase: KFK14_03350.

The pathway described above: Amino sugar and nucleotide sugar metabolism - Sphingobium phenoxybenzoativorans
KEGG pathway spph00520
Class: Metabolism > Glycan biosynthesis and metabolism

[Modules complete in this genome]
  UDP-GlcNAc biosynthesis, prokaryotes, Fru-6P => UDP-GlcNAc (M00909)
  UDP-MurNAc biosynthesis, Fru-6P => UDP-MurNAc (M00995)
  UDP-GlcA/GalA biosynthesis, UDP-Glc => UDP-GlcA => UDP-GalA (M00999)
  GDP-Man biosynthesis, Fru-6P => GDP-Man (M01000)
